# Cell division > DNA replication > initiation > replicated DNA checkpoint protein (TopBP1)

Organism: Manihot esculenta
Source: MapMan bin assignment (MapMan store resource 540)

Genes assigned to this bin (1):
- LOC110618747 (BRCT domain-containing protein At4g02110)

Identifier: 13.1.2.4
Parent bin: Cell division > DNA replication > initiation
